One subsystem of Minicystis-rosea (paromita98/RECONSTRUCTION-OF-GENOME-SCALE-METABOLIC-MODEL), a genome-scale metabolic model of Minicystis rosea: 28 reactions and 5 genes.

1. Succinyl-CoA:acetyl-CoA C-acyltransferase, EC 2.3.1.16
   CoA + 3-Oxoadipyl-CoA → Acetyl-CoA + Succinyl-CoA  (cytosol)
   Genes: NZ_CP016211_1_11582027_11580759 or NZ_CP016211_1_11746263_11747450
   KEGG R00829; MetaNetX MNXR94967

2. acetyl-CoA:propanoyl-CoA 2-C-acetyltransferase, EC 2.3.1.16
   Acetyl-CoA + Propionyl-CoA ⇌ CoA + 2-Methylacetoacetyl-CoA  (cytosol)
   Genes: NZ_CP016211_1_11582027_11580759 or NZ_CP016211_1_11746263_11747450
   KEGG R00927; MetaNetX MNXR95195

3. (2S,3S)-3-hydroxy-2-methylbutanoyl-CoA:NAD+ oxidoreductase, EC 1.1.1.178
   NAD + 2-methyl-3-hydroxy-butyryl-CoA ⇌ H+ + NADH + 2-Methylacetoacetyl-CoA  (cytosol)
   KEGG R04203; MetaNetX MNXR100550

4. 3-hydroxy-2-methylbutyryl-CoA-dehydrogenase, EC 1.1.1.178
   NAD + 3-Hydroxy-2-methyl-butyryl-CoA ⇌ 2 H+ + NADH + 2-Methylacetoacetyl-CoA  (cytosol)

5. Acetyl-CoA:propanoate CoA-transferase, EC 2.8.3.1
   Acetyl-CoA + Propionate ⇌ Acetate + Propionyl-CoA  (cytosol)
   Genes: NZ_CP016211_1_2270109_2268586
   KEGG R00928; MetaNetX MNXR106755

6. rxn03798, EC 2.8.3.1
   Acetate + Lactoyl-CoA ⇌ H+ + L-Lactate + Acetyl-CoA  (cytosol)
   Genes: NZ_CP016211_1_2270109_2268586
   KEGG R05508; MetaNetX MNXR109644

7. butanoyl-CoA:acetyl-CoA C-butanoyltransferase, EC 2.3.1.16, 2.3.1.9
   Acetyl-CoA + Butyryl-CoA ⇌ CoA + 3-Oxohexanoyl-CoA  (cytosol)
   Genes: NZ_CP016211_1_11582027_11580759 or NZ_CP016211_1_11746263_11747450
   KEGG R01177; MetaNetX MNXR95196

8. Octanoyl-CoA:acetyl-CoA C-acyltransferase, EC 2.3.1.16
   Acetyl-CoA + Octanoyl-CoA ⇌ CoA + 3-Oxodecanoyl-CoA  (cytosol)
   Genes: NZ_CP016211_1_11582027_11580759 or NZ_CP016211_1_11746263_11747450
   KEGG R03778; MetaNetX MNXR95198

9. myristoyl-CoA:acetylCoA C-myristoyltransferase, EC 2.3.1.16
   Acetyl-CoA + Myristoyl-CoA ⇌ CoA + 3-Oxopalmitoyl-CoA  (cytosol)
   Genes: NZ_CP016211_1_11582027_11580759 or NZ_CP016211_1_11746263_11747450
   KEGG R03991; MetaNetX MNXR95203

10. Decanoyl-CoA:acetyl-CoA C-acyltransferase, EC 2.3.1.16
   Acetyl-CoA + Decanoyl-CoA ⇌ CoA + 3-Oxododecanoyl-CoA  (cytosol)
   Genes: NZ_CP016211_1_11582027_11580759 or NZ_CP016211_1_11746263_11747450
   KEGG R04742; MetaNetX MNXR95200

11. Hexanoyl-CoA:acetyl-CoA C-acyltransferase, EC 2.3.1.16
   Acetyl-CoA + Hexanoyl-CoA ⇌ CoA + 3-Oxooctanoyl-CoA  (cytosol)
   Genes: NZ_CP016211_1_11582027_11580759 or NZ_CP016211_1_11746263_11747450
   KEGG R04747; MetaNetX MNXR109092

12. rxn03796, EC 2.3.1.16
   CoA + Benzoyl acetyl-CoA ⇌ H+ + Acetyl-CoA + Benzoyl-CoA  (cytosol)
   Genes: NZ_CP016211_1_11582027_11580759 or NZ_CP016211_1_11746263_11747450
   KEGG R05506; MetaNetX MNXR109642

13. Acyl-CoA:acetyl-CoA C-acyltransferase, EC 2.3.1.16
   Acetyl-CoA + Acyl-CoA ⇌ CoA + 3-Oxoacyl-CoA  (cytosol)
   Genes: NZ_CP016211_1_11582027_11580759 or NZ_CP016211_1_11746263_11747450
   KEGG R00391; MetaNetX MNXR100928

14. Lauroyl-CoA:acetyl-CoA C-acyltransferase, EC 2.3.1.16
   Acetyl-CoA + Lauroyl-CoA ⇌ CoA + 3-Oxotetradecanoyl-CoA  (cytosol)
   Genes: NZ_CP016211_1_11582027_11580759 or NZ_CP016211_1_11746263_11747450
   KEGG R03858; MetaNetX MNXR95201

15. rxn07681, EC 2.3.1.16
   Acetyl-CoA + OPC6-CoA ⇌ CoA + 3-Oxo-OPC8-CoA  (cytosol)
   Genes: NZ_CP016211_1_11582027_11580759 or NZ_CP016211_1_11746263_11747450
   KEGG R07891; MetaNetX MNXR111474

16. rxn07685, EC 2.3.1.16
   Acetyl-CoA + OPC4-CoA ⇌ CoA + 3-Oxo-OPC6-CoA  (cytosol)
   Genes: NZ_CP016211_1_11582027_11580759 or NZ_CP016211_1_11746263_11747450
   KEGG R07895; MetaNetX MNXR111478

17. rxn07689, EC 2.3.1.16
   Acetyl-CoA + (+)-7-Isojasmonic acid CoA ⇌ CoA + 3-Oxo-OPC4-CoA  (cytosol)
   Genes: NZ_CP016211_1_11582027_11580759 or NZ_CP016211_1_11746263_11747450
   KEGG R07899; MetaNetX MNXR111482

18. rxn07727, EC 2.3.1.16
   Acetyl-CoA + (4Z,7Z,10Z,13Z,16Z,19Z)-Docosahexaenoyl-CoA ⇌ CoA + (6Z,9Z,12Z,15Z,18Z,21Z)-3-Oxotetracosahexa-6,9,12,15,18,21-enoyl-CoA  (cytosol)
   Genes: NZ_CP016211_1_11582027_11580759 or NZ_CP016211_1_11746263_11747450
   KEGG R07937; MetaNetX MNXR111520

19. rxn07743, EC 2.3.1.16
   Acetyl-CoA + (4Z,7Z,10Z,13Z,16Z)-Docosapentaenoyl-CoA ⇌ CoA + (6Z,9Z,12Z,15Z,18Z)-3-Oxotetracosapenta-6,9,12,15,18-enoyl-CoA  (cytosol)
   Genes: NZ_CP016211_1_11582027_11580759 or NZ_CP016211_1_11746263_11747450
   KEGG R07953; MetaNetX MNXR111536

20. 7-methyl-3-oxo-6-octenoyl-CoA:acetyl-CoA C-acyltransferase, EC 2.3.1.16
   CoA + 7-Methyl-3-oxo-6-octenoyl-CoA ⇌ Acetyl-CoA + 5-Methylhex-4-enoyl-CoA  (cytosol)
   Genes: NZ_CP016211_1_11582027_11580759 or NZ_CP016211_1_11746263_11747450
   KEGG R08091; MetaNetX MNXR111670

21. 3-methylcrotonyl-CoA:acetyl-CoA C-acyltransferase, EC 2.3.1.16
   CoA + 5-Methyl-3-oxo-4-hexenoyl-CoA ⇌ H+ + Acetyl-CoA + Dimethylacryloyl-CoA  (cytosol)
   Genes: NZ_CP016211_1_11582027_11580759 or NZ_CP016211_1_11746263_11747450
   KEGG R08095; MetaNetX MNXR111674

22. lactoyl-CoA:propanoate CoA-transferase, EC 2.8.3.1
   Propionate + Lactoyl-CoA ⇌ H+ + L-Lactate + Propionyl-CoA  (cytosol)
   Genes: NZ_CP016211_1_2270109_2268586
   KEGG R01449; MetaNetX MNXR106999

23. (S)-3-Hydroxybutanoyl-CoA hydro-lyase, EC 4.2.1.55
   (S)-3-Hydroxybutyryl-CoA ⇌ H2O + Crotonyl-CoA  (cytosol)
   KEGG R03026; MetaNetX MNXR97883

24. (3R)-3-Hydroxybutanoyl-CoA hydro-lyase, EC 4.2.1.55
   (R)-3-Hydroxybutanoyl-CoA ⇌ H2O + Crotonyl-CoA  (cytosol)
   KEGG R03027; MetaNetX MNXR107898

25. rxn03874, EC 4.2.1.55
   H+ + H2O + Crotonyl-CoA ⇌ 3-Hydroxybutanoyl-CoA  (cytosol)
   KEGG R05595; MetaNetX MNXR109706

26. 2-methyl-branched-chain-acyl-CoA:NAD+ 2-oxidoreductase, EC 1.3.8.5, 1.3.1.52
   H+ + NADH + Tiglyl-CoA → NAD + 2-Methylbutyryl-CoA  (cytosol)
   Genes: NZ_CP016211_1_11441501_11442628 or NZ_CP016211_1_14079066_14080217

27. acetyl-CoA C-acyltransferase, putative / 3-ketoacyl-CoA thiolase, putative, EC 2.3.1.16
   CoA + 3alpha,7alpha-Dihydroxy-5beta-24-oxocholestanoyl-CoA → Propionyl-CoA + Chenodeoxyglycocholoyl-CoA  (cytosol)
   Genes: NZ_CP016211_1_11582027_11580759 or NZ_CP016211_1_11746263_11747450

28. 3-ketoacyl-CoA thiolase, EC 2.3.1.16
   CoA + 3-Oxostearoyl-CoA → H+ + Acetyl-CoA + Palmitoyl-CoA  (cytosol)
   Genes: NZ_CP016211_1_11582027_11580759 or NZ_CP016211_1_11746263_11747450

Subsystem: propanoate fermentation to 2-methylbutanoate